# Kbtbd12
Organism: Mus musculus (translated from human by orthology)
Evidence: text mining, prediction, high-throughput screens or automatic expansion of pathway diagrams; not curated as such by hand
Identifier: Q9D618
Protein name: Kelch repeat and BTB domain-containing protein 12

Text-mined or predicted regulation:
Transcription factors without a cited paper, each regulates transcription of Kbtbd12: Cebpa, Ctcf, Egr1, Esr1, Fos, Foxa1, Gata3, Hnf4a, Prdm14, Stat1, Tfap2c, Tp53, Vdr [PAZAR, DoRothEA confidence D]; Nfyb [ReMap, DoRothEA confidence D]